Pathway: Inositol phosphate metabolism - Leuconostoc carnosum
KEGG pathway lcn00562
Organism: Leuconostoc carnosum (Prokaryotes > Bacteria > Bacilli > Leuconostoc)
Genes are placed on KEGG's reference pathway by orthology. The organism may not use every step.
Class: Metabolism > Carbohydrate metabolism

[Reactions]
  1D-myo-Inositol 3-phosphate => myo-Inositol. 1D-myo-Inositol 3-phosphate + H2O <=> myo-Inositol + Orthophosphate (R01187, EC 3.1.3.25). Catalysed by myo-inositol-1(or 4)-monophosphatase: C270_03250.
  Inositol 1-phosphate => myo-Inositol. Inositol 1-phosphate + H2O <=> myo-Inositol + Orthophosphate (R01185, EC 3.1.3.25). Catalysed by myo-inositol-1(or 4)-monophosphatase: C270_03250.
  Glycerone phosphate => D-Glyceraldehyde 3-phosphate. D-Glyceraldehyde 3-phosphate <=> Glycerone phosphate (R01015, EC 5.3.1.1). Catalysed by triosephosphate isomerase (TIM): tpiA (C270_01010).
  myo-Inositol 4-phosphate => myo-Inositol. myo-Inositol 4-phosphate + H2O <=> myo-Inositol + Orthophosphate (R01186, EC 3.1.3.25). Catalysed by myo-inositol-1(or 4)-monophosphatase: C270_03250.
